A KEGG organism pathway
Organism: Achromobacter aegrifaciens (Prokaryotes > Bacteria > Betaproteobacteria > Achromobacter)
Projected from a reference pathway through KEGG orthologs, so not all of it need apply to this organism.

[Reaction sequence 1]
1) L-Glutamate => gamma-L-Glutamyl-L-cysteine. ATP + L-Glutamate + L-Cysteine <=> ADP + Orthophosphate + gamma-L-Glutamyl-L-cysteine (R00894, EC 6.3.2.2). Catalysed by glutamate---cysteine ligase: gshA (RA224_02285); glutamate---cysteine ligase / carboxylate-amine ligase: RA224_30280.
2) gamma-L-Glutamyl-L-cysteine => Glutathione. ATP + gamma-L-Glutamyl-L-cysteine + Glycine <=> ADP + Orthophosphate + Glutathione (R00497, EC 6.3.2.3). Catalysed by glutathione synthase: gshB (RA224_21435).

[Further reactions]
  5-Oxoproline => L-Glutamate. ATP + 5-Oxoproline + 2 H2O <=> ADP + Orthophosphate + L-Glutamate (R00251, EC 3.5.2.9). Catalysed by 5-oxoprolinase (ATP-hydrolysing): RA224_16275; 5-oxoprolinase (ATP-hydrolysing) subunit A: RA224_02370, RA224_07830.
  NADPH + Glutathione disulfide => NADP+ + Glutathione. 2 Glutathione + NADP+ <=> Glutathione disulfide + NADPH + H+ (R00115, EC 1.8.1.7). Catalysed by glutathione reductase (NADPH): gorA (RA224_20855).
  Glutathione => Glutathione disulfide. Hydrogen peroxide + 2 Glutathione <=> Glutathione disulfide + 2 H2O (R00274, EC 1.11.1.9). Catalysed by glutathione peroxidase: RA224_18525.
  Glutathione => Cys-Gly + L-Glutamate. Glutathione + H2O <=> Cys-Gly + L-Glutamate (R00494, EC 3.4.19.13). Catalysed by gamma-glutamyltranspeptidase / glutathione hydrolase: RA224_07215, ggt (RA224_09080), ggt (RA224_19495), RA224_25680, ggt (RA224_27755), RA224_28110, RA224_28615.
  Cys-Gly => Glycine + L-Cysteine. Cys-Gly + H2O <=> L-Cysteine + Glycine (R00899, EC 3.4.11.1, 3.4.11.2). Catalysed by leucyl aminopeptidase: RA224_24980; aminopeptidase N: pepN (RA224_23310).
  Glutathione + L-Amino acid => (5-L-Glutamyl)-L-amino acid + Cys-Gly. Glutathione + L-Amino acid <=> Cys-Gly + (5-L-Glutamyl)-L-amino acid (R01262, EC 2.3.2.2). Catalysed by gamma-glutamyltranspeptidase / glutathione hydrolase: RA224_07215, ggt, RA224_25680, RA224_28110, RA224_28615.
  RX + Glutathione => R-S-Glutathione. RX + Glutathione <=> Halide + R-S-Glutathione (R03522, EC 2.5.1.18). Catalysed by glutathione S-transferase: RA224_00780, gstA (RA224_03210), RA224_03330, RA224_05235, RA224_05425, RA224_05880, yfcF (RA224_07090), RA224_07125, RA224_08090, RA224_08470, RA224_08810, RA224_11920, RA224_15050, RA224_16615, RA224_17210, RA224_20935, RA224_31485.
  R-S-Glutathione => R-S-Cysteinylglycine + L-Glutamate. R-S-Glutathione + H2O <=> R-S-Cysteinylglycine + L-Glutamate (R03916, EC 2.3.2.2). Catalysed by gamma-glutamyltranspeptidase / glutathione hydrolase: RA224_07215, ggt, RA224_25680, RA224_28110, RA224_28615.
  R-S-Cysteinylglycine => S-Substituted L-cysteine + Glycine. R-S-Cysteinylglycine + H2O <=> S-Substituted L-cysteine + Glycine (R04951, EC 3.4.11.1, 3.4.11.2). Catalysed by leucyl aminopeptidase: RA224_24980; aminopeptidase N: pepN.
  Glutathione <=> Cys-Gly + 5-Oxoproline (R11861, EC 4.3.2.7). Catalysed by glutathione-specific gamma-glutamylcyclotransferase: RA224_27705, RA224_28350.
  Glutathione => Glutathione disulfide. 2 Glutathione + ROOH <=> Glutathione disulfide + H2O + ROH (R12578, EC 1.11.1.27). Catalysed by glutathione-dependent peroxiredoxin: RA224_16105; glutaredoxin/glutathione-dependent peroxiredoxin: RA224_06780.
  NADP+ => NADPH. Isocitrate + NADP+ <=> 2-Oxoglutarate + CO2 + NADPH + H+ (R00267, EC 1.1.1.42). Catalysed by isocitrate dehydrogenase: RA224_17600, icd (RA224_26910).
  Putrescine => Spermidine. S-Adenosylmethioninamine + Putrescine <=> 5'-Methylthioadenosine + Spermidine (R01920, EC 2.5.1.16). Catalysed by spermidine synthase: RA224_01220, RA224_11100, RA224_21330, RA224_17060.
  Cadaverine => Aminopropylcadaverine. S-Adenosylmethioninamine + Cadaverine <=> 5'-Methylthioadenosine + Aminopropylcadaverine (R08359, EC 2.5.1.16). Catalysed by spermidine synthase: RA224_01220, RA224_11100, RA224_21330, RA224_17060.

[Other genes on the map]
  RA224_23225: glutathione S-transferase

This pathway is Glutathione metabolism - Achromobacter aegrifaciens.
KEGG pathway aaeg00480
Class: Metabolism > Metabolism of other amino acids

[Modules complete in this genome]
  Glutathione biosynthesis, glutamate => glutathione (M00118)
